RNA degradation - Nonomuraea coxensis
KEGG pathway ncx03018
Organism: Nonomuraea coxensis (Prokaryotes > Bacteria > Actinomycetota > Nonomuraea)
Derived from the reference map by orthology, which does not show that the pathway is active here.
Class: Genetic Information Processing > Folding, sorting and degradation

Genes
rng (Nocox_31950): Ribonuclease G [K08300; EC 3.1.26.12]
eno1 (Nocox_37440): Enolase [K01689; EC 4.2.1.11]
eno2 (Nocox_41790): Enolase [K01689; EC 4.2.1.11]
pnp (Nocox_09980): Polyribonucleotide nucleotidyltransferase [K00962; EC 2.7.7.8]
recQ1 (Nocox_07470): ATP-dependent DNA helicase RecQ [K03654; EC 5.6.2.4]
recQ2 (Nocox_17050): ATP-dependent DNA helicase RecQ [K03654; EC 5.6.2.4]
recQ4 (Nocox_31095): ATP-dependent DNA helicase RecQ [K03654; EC 5.6.2.4]
Nocox_01370: hypothetical protein [K03628]
Nocox_07935: hypothetical protein [K03628]
rny (Nocox_10355): Ribonuclease Y [K18682; EC 3.1.-.-]
Nocox_10125: Putative ribonuclease J [K12574; EC 3.1.-.-]
dnaK1 (Nocox_01880): Chaperone protein DnaK [K04043]
dnaK2 (Nocox_40875): Chaperone protein DnaK [K04043]
groL1 (Nocox_04545): 60 kDa chaperonin 1 [K04077; EC 5.6.1.7]
groL2 (Nocox_31380): 60 kDa chaperonin 2 [K04077; EC 5.6.1.7]
groL3 (Nocox_39085): 60 kDa chaperonin 2 [K04077; EC 5.6.1.7]
ppk (Nocox_37580): Polyphosphate kinase [K00937; EC 2.7.4.1]
Nocox_24475: Polyphosphate kinase 2 (PPK2) [K22468; EC 2.7.4.34]
Nocox_24555: Polyphosphate kinase 2 (PPK2) [K22468; EC 2.7.4.34]
cca (Nocox_42400): CCA-adding enzyme [K00974; EC 2.7.7.72, 3.1.3.-, 3.1.4.-]
